Organism: Neptunomonas qingdaonensis. Proteins placed by automatic annotation (unreviewed entries).

Member: ribonucleoside-diphosphate reductase (EC 1.17.4.1). Genes: SAMN05216175_10630 (A0A1I2RA88), SAMN05216175_11085 (A0A1I2TRE9)
  a 2'-deoxyribonucleoside 5'-diphosphate + [thioredoxin]-disulfide + H2O = a ribonucleoside 5'-diphosphate + [thioredoxin]-dithiol [RHEA:23252]
Other members. Genes: SAMN05216175_11086 (A0A1I2TJ33)

Pathway: DNA replication (genetic information processing) in Neptunomonas qingdaonensis.
